L-threonine biosynthesis in Brevibacillus laterosporus LMG 15441

Class: Amino-acid biosynthesis. Proteins placed by automatic annotation (unreviewed entries).

Sub-pathway: L-threonine from L-aspartate
Step 1 of 5: aspartate kinase (EC 2.7.2.4). Genes: BRLA_c011680 (A0A075R2S5), BRLA_c045030 (A0A075R877), BRLA_c032410 (A0A075R8E2)
  L-aspartate + ATP = 4-phospho-L-aspartate + ADP [RHEA:23776]
Step 2 of 5: aspartate-semialdehyde dehydrogenase (EC 1.2.1.11). Genes: asd (BRLA_c032420, A0A075R6T5)
  L-aspartate 4-semialdehyde + phosphate + NADP(+) = 4-phospho-L-aspartate + NADPH + H(+) [RHEA:24284]
Step 3 of 5: homoserine dehydrogenase (EC 1.1.1.3). Genes: BRLA_c012620 (A0A075QZ26)
  L-homoserine + NADP(+) = L-aspartate 4-semialdehyde + NADPH + H(+) [RHEA:15761]
Step 4 of 5: homoserine kinase (EC 2.7.1.39). Genes: thrB (BRLA_c012640, A0A075R140)
  L-homoserine + ATP = O-phospho-L-homoserine + ADP + H(+) [RHEA:13985]
Step 5 of 5: threonine synthase (EC 4.2.3.1). Genes: BRLA_c012630 (A0A075R344)
  O-phospho-L-homoserine + H2O = L-threonine + phosphate [RHEA:10840]
